RGS17
Organism: Homo sapiens
Evidence: text mining, prediction, high-throughput screens or automatic expansion of pathway diagrams; not curated as such by hand
Identifier: Q9UGC6
Protein name: Regulator of G protein signaling 17

Text-mined or predicted regulation:
- Transcription factors without a cited paper, each regulates transcription of RGS17: CTCF, E2F1, EGR1, ESR1, FOS, FOXA1, GATA2, GATA3, HNF4A, MITF, STAT1, TFAP2C [PAZAR, DoRothEA confidence D]; HOXA9, MAFB [ReMap, DoRothEA confidence D]